# Fatty acid degradation - Anaerocolumna cellulosilytica
KEGG pathway acel00071
Organism: Anaerocolumna cellulosilytica (Prokaryotes > Bacteria > Clostridia > Anaerocolumna)
The steps and any description are KEGG's general ones. This genome's genes are matched to them by orthology.
Class: Metabolism > Lipid metabolism

[Reactions]
- 3-Oxohexanoyl-CoA <=> Butanoyl-CoA + Acetyl-CoA. Acetyl-CoA + Butanoyl-CoA <=> CoA + 3-Oxohexanoyl-CoA (R01177, EC 2.3.1.9). Catalysed by acetyl-CoA C-acetyltransferase: atoB (acsn021_01210).
- Acetoacetyl-CoA <=> Acetyl-CoA. 2 Acetyl-CoA <=> CoA + Acetoacetyl-CoA (R00238, EC 2.3.1.9). Catalysed by acetyl-CoA C-acetyltransferase: atoB.
- Hexadecanoic acid <=> Palmitoyl-CoA. ATP + Hexadecanoic acid + CoA <=> AMP + Palmitoyl-CoA + Diphosphate (R01280, EC 6.2.1.3). Catalysed by long-chain-fatty-acid---CoA ligase: acsn021_24190, acsn021_24230.
- Primary alcohol <=> Aldehyde. Primary alcohol + NAD+ <=> Aldehyde + NADH + H+ (R00623, EC 1.1.1.1). Catalysed by acetaldehyde dehydrogenase / alcohol dehydrogenase: acsn021_45140.
- Aldehyde <=> Fatty acid. Aldehyde + NAD+ + H2O <=> Fatty acid + NADH + H+ (R00631, EC 1.2.1.3). Catalysed by aldehyde dehydrogenase (NAD+): acsn021_37840.

[Modules complete in this genome]
- beta-Oxidation, acyl-CoA synthesis (M00086)
